Butanoate metabolism in Salsuginibacillus kocurii DSM 18087
Subsystem of EMBL GEMs Salsuginibacillus kocurii DSM 18087, a genome-scale metabolic model of Salsuginibacillus kocurii DSM 18087. It holds 6 reactions and 6 genes.
The model file names no subsystems; reactions are grouped by the subsystem or pathway that their identifiers have in BiGG, VMH, KEGG or MetaCyc, so a group may be only a fragment of its pathway.

- NAD+ + R R 2 3 Butanediol <-> H+ + NADH + R Acetoin in the cytosol. R R  butanediol dehydrogenase (EC 1.1.1.4), encoded by WP_018921983.1.
- NAD+ + R Acetoin -> H+ + NADH + Diacetyl in the cytosol. Acetoin dehydrogenase (EC 1.1.1.303), encoded by WP_018922983.1.
- NADP+ + R Acetoin -> H+ + NADPH + Diacetyl in the cytosol. Acetoin dehydrogenase, encoded by WP_018922983.1.
- ATP + Butyrate (n-C4:0) -> ADP + Butanoyl phosphate in the cytosol. Butyrate kinase (EC 2.7.2.7), encoded by WP_018923886.1.
- Butanoyl-CoA + Phosphate <-> CoA + Butanoyl phosphate in the cytosol. Phosphate butyryltransferase (EC 2.3.1.19), encoded by WP_018923225.1 or WP_018923884.1.
- CO2 + H2O <-> H+ + Bicarbonate in the cytosol. HCO3 equilibration reaction (EC 4.2.1.1), encoded by WP_018924071.1 (can also be spontaneous).

Genes: WP_018922983.1, WP_018921983.1, WP_018923886.1, WP_018924071.1, WP_018923225.1, WP_018923884.1